# Cellular respiration > oxidative phosphorylation > NADH dehydrogenase complex > non-core modules > alpha subcomplex > component NDUFA9

Organism: Carpinus fangiana
Source: MapMan bin assignment (PLAZA 5.0)

Genes assigned to this bin (1):
- Cfa002491

Identifier: 2.4.1.4.1.8
Parent bin: Cellular respiration > oxidative phosphorylation > NADH dehydrogenase complex > non-core modules > alpha subcomplex
